# Pyruvate metabolism - Shewanella maritima
KEGG pathway smai00620
Organism: Shewanella maritima (Prokaryotes > Bacteria > other Gammaproteobacteria > Shewanella)
The steps and any description are KEGG's general ones. This genome's genes are matched to them by orthology.
Class: Metabolism > Carbohydrate metabolism

Pyruvate oxidation, pyruvate => acetyl-CoA (module M00307, complete in this genome)
1. Pyruvate + Thiamin diphosphate => 2-(alpha-Hydroxyethyl)thiamine diphosphate. Pyruvate + Thiamin diphosphate <=> 2-(alpha-Hydroxyethyl)thiamine diphosphate + CO2 (R00014, EC 1.2.4.1). Catalysed by pyruvate dehydrogenase E1 component: aceE (EXU30_11510).
2. 2-(alpha-Hydroxyethyl)thiamine diphosphate + Enzyme N6-(lipoyl)lysine <=> [Dihydrolipoyllysine-residue acetyltransferase] S-acetyldihydrolipoyllysine + Thiamin diphosphate (R03270, EC 1.2.4.1). Catalysed by pyruvate dehydrogenase E1 component: aceE.
3. [Dihydrolipoyllysine-residue acetyltransferase] S-acetyldihydrolipoyllysine <=> Acetyl-CoA + Enzyme N6-(dihydrolipoyl)lysine. Acetyl-CoA + Enzyme N6-(dihydrolipoyl)lysine <=> CoA + [Dihydrolipoyllysine-residue acetyltransferase] S-acetyldihydrolipoyllysine (R02569, EC 2.3.1.12). Catalysed by pyruvate dehydrogenase E2 component (dihydrolipoyllysine-residue acetyltransferase): aceF (EXU30_11515).
* Alternative to steps 1-3: Pyruvate => Acetyl-CoA. Pyruvate + CoA + NAD+ <=> Acetyl-CoA + CO2 + NADH + H+ (R00209, EC 1.2.1.104). Catalysed by pyruvate dehydrogenase E1 component: aceE; dihydrolipoyl dehydrogenase: lpdA (EXU30_11520); pyruvate dehydrogenase E2 component (dihydrolipoyllysine-residue acetyltransferase): aceF.
4. Enzyme N6-(dihydrolipoyl)lysine <=> Enzyme N6-(lipoyl)lysine. Enzyme N6-(dihydrolipoyl)lysine + NAD+ <=> Enzyme N6-(lipoyl)lysine + NADH + H+ (R07618, EC 1.8.1.4). Catalysed by dihydrolipoyl dehydrogenase: lpdA.

Phosphate acetyltransferase-acetate kinase pathway, acetyl-CoA => acetate (module M00579, complete in this genome)
1. Acetyl-CoA <=> Acetyl phosphate. Acetyl-CoA + Orthophosphate <=> CoA + Acetyl phosphate (R00230, EC 2.3.1.8). Catalysed by phosphate acetyltransferase: EXU30_18010.
2. Acetyl phosphate <=> Acetate. ATP + Acetate <=> ADP + Acetyl phosphate (R00315, EC 2.7.2.1). Catalysed by acetate kinase: EXU30_18015.

CAM (Crassulacean acid metabolism), dark (module M00168, complete in this genome)
1. Phosphoenolpyruvate + CO2 => Oxaloacetate. Orthophosphate + Oxaloacetate <=> H2O + Phosphoenolpyruvate + CO2 (R00345, EC 4.1.1.31). Catalysed by phosphoenolpyruvate carboxylase: EXU30_11300.
2. Oxaloacetate <=> (S)-Malate. (S)-Malate + NAD+ <=> Oxaloacetate + NADH + H+ (R00342, EC 1.1.1.37). Catalysed by malate dehydrogenase: EXU30_14380.

Further reactions
* (S)-Malate <=> Pyruvate + CO2. (S)-Malate + NADP+ <=> Pyruvate + CO2 + NADPH + H+ (R00216, EC 1.1.1.40). Catalysed by malate dehydrogenase (oxaloacetate-decarboxylating)(NADP+): EXU30_11860.
* Pyruvate <=> Phosphoenolpyruvate. ATP + Pyruvate + H2O <=> AMP + Phosphoenolpyruvate + Orthophosphate (R00199, EC 2.7.9.2). Catalysed by pyruvate, water dikinase: EXU30_19050.
* Phosphoenolpyruvate => Pyruvate. ATP + Pyruvate <=> ADP + Phosphoenolpyruvate (R00200, EC 2.7.1.40). Catalysed by pyruvate kinase: pyk (EXU30_00430).
* Acetyl-CoA + Formate <=> Pyruvate. Acetyl-CoA + Formate <=> CoA + Pyruvate (R00212, EC 2.3.1.54). Catalysed by formate C-acetyltransferase: pflB (EXU30_18030).
* Acetate <=> Acetyl adenylate. ATP + Acetate <=> Diphosphate + Acetyl adenylate (R00316, EC 6.2.1.1). Catalysed by acetyl-CoA synthetase: acs (EXU30_18380).
* Acetyl adenylate <=> Acetyl-CoA. Acetyl adenylate + CoA <=> AMP + Acetyl-CoA (R00236, EC 6.2.1.1). Catalysed by acetyl-CoA synthetase: acs.
* Acetyl-CoA => Acetoacetyl-CoA. 2 Acetyl-CoA <=> CoA + Acetoacetyl-CoA (R00238, EC 2.3.1.9). Catalysed by acetyl-CoA C-acetyltransferase: EXU30_17495.
* Acetyl-CoA => (S)-Malate. (S)-Malate + CoA <=> Acetyl-CoA + H2O + Glyoxylate (R00472, EC 2.3.3.9). Catalysed by malate synthase: EXU30_03980.
* (S)-Malate <=> Pyruvate. (S)-Malate + NAD+ <=> Pyruvate + CO2 + NADH + H+ (R00214, EC 1.1.1.38). Catalysed by malate dehydrogenase (oxaloacetate-decarboxylating): EXU30_04560.
* Acetyl-CoA => alpha-Isopropylmalate. alpha-Isopropylmalate + CoA <=> Acetyl-CoA + 3-Methyl-2-oxobutanoic acid + H2O (R01213, EC 2.3.3.13). Catalysed by 2-isopropylmalate synthase: EXU30_11425.
* (R)-Lactate => Pyruvate. (R)-Lactate + Acceptor <=> Pyruvate + Reduced acceptor (R00297, EC 1.1.99.6). Catalysed by D-lactate dehydrogenase: EXU30_03280.
* (R)-Lactate <=> Pyruvate. (R)-Lactate + NAD+ <=> Pyruvate + NADH + H+ (R00704, EC 1.1.1.28). Catalysed by D-lactate dehydrogenase: EXU30_07780.
* Oxaloacetate <=> Phosphoenolpyruvate. ATP + Oxaloacetate <=> ADP + Phosphoenolpyruvate + CO2 (R00341, EC 4.1.1.49). Catalysed by phosphoenolpyruvate carboxykinase (ATP): EXU30_09590.
* Phosphoenolpyruvate => Pyruvate. Nucleoside triphosphate + Pyruvate <=> NDP + Phosphoenolpyruvate (R02320, EC 2.7.1.40). Catalysed by pyruvate kinase: pyk.
* Oxaloacetate => Pyruvate. Oxaloacetate + 2 Sodium cation <=> Pyruvate + CO2 + 2 Sodium cation (R12212, EC 7.2.4.2). Catalysed by oxaloacetate decarboxylase (Na+ extruding) subunit gamma: EXU30_05090; carboxybiotin decarboxylase: EXU30_05080.
* (S)-Malate <=> Fumarate. (S)-Malate <=> Fumarate + H2O (R01082, EC 4.2.1.2). Catalysed by fumarate hydratase, class I: EXU30_01600.
* Fumarate => Succinate. Quinone + Succinate <=> Hydroquinone + Fumarate (R02164, EC 1.3.5.1). Catalysed by succinate dehydrogenase iron-sulfur subunit: EXU30_13305; succinate dehydrogenase subunit C: EXU30_13295.
* Fumarate => Succinate. Succinate + 2 Ferricytochrome c <=> Fumarate + 2 Ferrocytochrome c (R13137, EC 1.3.2.4). Catalysed by fumarate reductase (cytochrome): EXU30_11795.
* Ethanol <=> Acetaldehyde. Ethanol + NAD+ <=> Acetaldehyde + NADH + H+ (R00754, EC 1.1.1.1). Catalysed by S-(hydroxymethyl)glutathione dehydrogenase / alcohol dehydrogenase: EXU30_10310; alcohol dehydrogenase: yiaY (EXU30_03310).
* (R)-S-Lactoylglutathione => (R)-Lactate. (R)-S-Lactoylglutathione + H2O <=> Glutathione + (R)-Lactate (R01736, EC 3.1.2.6). Catalysed by hydroxyacylglutathione hydrolase: EXU30_02550, gloB (EXU30_20050).
* (R)-S-Lactoylglutathione <=> Methylglyoxal. (R)-S-Lactoylglutathione <=> Glutathione + Methylglyoxal (R02530, EC 4.4.1.5). Catalysed by lactoylglutathione lyase: gloA (EXU30_01740).

Modules complete in this genome
* Phosphate acetyltransferase-acetate kinase pathway, acetyl-CoA => acetate (M00579)
* CAM (Crassulacean acid metabolism), dark (M00168)
* Pyruvate oxidation, pyruvate => acetyl-CoA (M00307)
